Cell wall organisation > cellulose > cellulose synthase complex (CSC) > CSC components > class-A endo-1,4-beta-glucanase (KOR)
Selaginella moellendorffii, MapMan bin assignment (PLAZA 5.0)

Identifier: 21.1.1.1.2
Parent bin: Cell wall organisation > cellulose > cellulose synthase complex (CSC) > CSC components

Genes assigned to this bin (2):
- SMO367G0659
- SMO367G1033
